Organism: Mobilisporobacter senegalensis. Proteins placed by automatic annotation (unreviewed entries).

Sub-pathway: (4-hydroxyphenyl)pyruvate from prephenate (NAD(+) route)
Step 1 of 1: prephenate dehydrogenase (EC 1.3.1.12). Genes: EDD66_10761 (A0A3N1XQT3)
  prephenate + NAD(+) = 3-(4-hydroxyphenyl)pyruvate + CO2 + NADH [RHEA:13869]

Pathway: L-tyrosine biosynthesis (amino-acid biosynthesis) in Mobilisporobacter senegalensis.
